CMP-3-deoxy-D-manno-octulosonate biosynthesis in Moritella yayanosii

Class: Nucleotide-sugar biosynthesis. Proteins placed by automatic annotation (unreviewed entries).

Sub-pathway: CMP-3-deoxy-D-manno-octulosonate from 3-deoxy-D-manno-octulosonate and CTP
Step 1 of 1: 3-deoxy-manno-octulosonate cytidylyltransferase (EC 2.7.7.38). Genes: kdsB (MORIYA_1043, A0A330LNG4)
  3-deoxy-alpha-D-manno-oct-2-ulosonate + CTP = CMP-3-deoxy-beta-D-manno-octulosonate + diphosphate [RHEA:23448]
